Organism: Rattus norvegicus (translated from human by orthology)
Evidence: text mining, prediction, high-throughput screens or automatic expansion of pathway diagrams; not curated as such by hand

Text-mined or predicted regulation:
1. Fyn acts on [this gene product] [NetworKIN; PMID 17570479]
2. Transcription factors without a cited paper, each regulates transcription of [this gene product]: A0A8I5ZMQ8, E2f4, Ets1, Foxa1, Gata2, Gata3, Prdm14, Tfap2c [PAZAR, DoRothEA confidence D]; A0A8I5ZPH2 [ReMap, DoRothEA confidence D]; Sp1 [RegNetwork, TRED, DoRothEA confidence D]

Target: Ldhb
Identifier: P42123
Protein name: L-lactate dehydrogenase B chain